L-tryptophan biosynthesis in Jaapia argillacea MUCL 33604

Class: Amino-acid biosynthesis. Proteins placed by automatic annotation (unreviewed entries).

Sub-pathway: L-tryptophan from chorismate
Step 4 of 5: indole-3-glycerol-phosphate synthase (EC 4.1.1.48). Genes: JAAARDRAFT_702680 (A0A067PCC4)
  1-(2-carboxyphenylamino)-1-deoxy-D-ribulose 5-phosphate + H(+) = (1S,2R)-1-C-(indol-3-yl)glycerol 3-phosphate + CO2 + H2O [RHEA:23476]
Step 4 of 5: indole-3-glycerol-phosphate synthase (EC 4.1.1.48); phosphoribosylanthranilate isomerase (EC 5.3.1.24); anthranilate synthase (EC 4.1.3.27). Genes: JAAARDRAFT_161763 (A0A067PFE5), JAAARDRAFT_208816 (A0A067PJG6)
  1-(2-carboxyphenylamino)-1-deoxy-D-ribulose 5-phosphate + H(+) = (1S,2R)-1-C-(indol-3-yl)glycerol 3-phosphate + CO2 + H2O [RHEA:23476]
  N-(5-phospho-beta-D-ribosyl)anthranilate = 1-(2-carboxyphenylamino)-1-deoxy-D-ribulose 5-phosphate [RHEA:21540]
  chorismate + L-glutamine = anthranilate + pyruvate + L-glutamate + H(+) [RHEA:21732]
Step 5 of 5: tryptophan synthase (EC 4.2.1.20). Genes: JAAARDRAFT_124358 (A0A067Q1F1)
  (1S,2R)-1-C-(indol-3-yl)glycerol 3-phosphate + L-serine = D-glyceraldehyde 3-phosphate + L-tryptophan + H2O [RHEA:10532]

Not placed at a step:
Other members. Genes: JAAARDRAFT_32997 (A0A067PXA8)
